Ectoine biosynthesis in Saccharopolyspora aridisoli

Class: Amine and polyamine biosynthesis. Proteins placed by automatic annotation (unreviewed entries).

Sub-pathway: L-ectoine from L-aspartate 4-semialdehyde
Step 1 of 3: diaminobutyrate--2-oxoglutarate transaminase (EC 2.6.1.76). Genes: ectB (E1161_13795, A0A4R4UTG6)
  L-2,4-diaminobutanoate + 2-oxoglutarate = L-aspartate 4-semialdehyde + L-glutamate [RHEA:11160]
Step 2 of 3: diaminobutyrate acetyltransferase (EC 2.3.1.178). Genes: ectA (E1161_13790, A0A4R4UUR8)
  L-2,4-diaminobutanoate + acetyl-CoA = (2S)-4-acetamido-2-aminobutanoate + CoA + H(+) [RHEA:16901]
Step 3 of 3: ectoine synthase (EC 4.2.1.108). Genes: ectC (E1161_10455, A0A4R4UMW1), ectC (E1161_13800, A0A4V2Y7K5)
  (2S)-4-acetamido-2-aminobutanoate = L-ectoine + H2O [RHEA:17281]
